Protein export - Pluralibacter gergoviae
KEGG pathway pge03060
Organism: Pluralibacter gergoviae (Prokaryotes > Bacteria > Enterobacteria > Pluralibacter)
Projected from a reference pathway through KEGG orthologs, so not all of it need apply to this organism.
Class: Genetic Information Processing > Folding, sorting and degradation

The protein export is the active transport of proteins from the cytoplasm to the exterior of the cell, or to the periplasmic compartment in Gram-negative bacteria. The sec dependent pathway is the general protein export system that transports newly synthesized proteins into or across the cell membrane. The translocation channel is formed from a conserved trimeric membrane protein complex, called the Sec61/SecY complex. The twin-arginine translocation (Tat) pathway is another protein transport system that transports folded proteins in bacteria, archaea, and chloroplasts. Many Tat systems comprise three functionally different membrane proteins, TatA, TatB, and TatC, but TatA and TatE seem to have overlapping functions, with TatA having by far the more important role.

Genes:
* secY (LG71_02565): preprotein translocase subunit SecY [K03076]
* secE (LG71_01910): preprotein translocase subunit SecE [K03073]
* secG (LG71_01085): preprotein translocase subunit SecG [K03075]
* secD (LG71_23290): preprotein translocase subunit SecD [K03072]
* LG71_23285: preprotein translocase subunit SecF [K03074]
* yajC (LG71_23295): preprotein translocase subunit YajC [K03210]
* LG71_04165: membrane protein insertase YidC [K03217]
* secA (LG71_24595): preprotein translocase subunit SecA [K03070; EC 7.4.2.8]
* LG71_02270: preprotein translocase subunit SecB [K03071]
* LG71_24600: SecA regulator SecM [K13301]
* LG71_10390: signal recognition particle protein [K03106; EC 3.6.5.4]
* ffs (LG71_26650): signal recognition particle sRNA small type [K01983]
* LG71_01735: signal recognition particle-docking protein FtsY [K03110]
* LG71_05160: preprotein translocase subunit TatA [K03116]
* LG71_05165: sec-independent translocase [K03117]
* LG71_05170: twin-arginine protein translocation system subunit TatC [K03118]
* tatE (LG71_21790): preprotein translocase subunit SecE [K03425]
* LG71_10710: S26 family signal peptidase [K03100; EC 3.4.21.89]
* lspA (LG71_24885): signal peptidase II [K03101; EC 3.4.23.36]
